L-methionine biosynthesis via de novo pathway in Bergeriella denitrificans

Class: Amino-acid biosynthesis. Proteins placed by automatic annotation (unreviewed entries).

Sub-pathway: L-homoserine from L-aspartate
Step 1 of 3: aspartate kinase (EC 2.7.2.4). Genes: lysC (NCTC10295_01473, A0A378UHB1)
  L-aspartate + ATP = 4-phospho-L-aspartate + ADP [RHEA:23776]
Step 2 of 3: aspartate-semialdehyde dehydrogenase (EC 1.2.1.11). Genes: asd (NCTC10295_01865, A0A378UI62)
  L-aspartate 4-semialdehyde + phosphate + NADP(+) = 4-phospho-L-aspartate + NADPH + H(+) [RHEA:24284]

Sub-pathway: L-methionine from L-homocysteine (MetE route)
Step 1 of 1: 5-methyltetrahydropteroyltriglutamate--homocysteine S-methyltransferase (EC 2.1.1.14). Genes: metE_2 (NCTC10295_00528, A0A378UEP2)
  5-methyltetrahydropteroyltri-L-glutamate + L-homocysteine = tetrahydropteroyltri-L-glutamate + L-methionine [RHEA:21196]

Sub-pathway: O-succinyl-L-homoserine from L-homoserine
Step 1 of 1: homoserine O-succinyltransferase (EC 2.3.1.46). Genes: metX (NCTC10295_00726, A0A378UHL4)
  L-homoserine + succinyl-CoA = O-succinyl-L-homoserine + CoA [RHEA:22008]

Not placed at a step:
Other members. Genes: hom (NCTC10295_00468, A0A378UEG5)
